One subsystem of EMBL GEMs Halomonas subglaciescola ACAM 12, a genome-scale metabolic model of Halomonas subglaciescola ACAM 12: 69 reactions and 55 genes.
The model file names no subsystems; reactions are grouped by the subsystem or pathway that their identifiers have in BiGG, VMH, KEGG or MetaCyc, so a group may be only a fragment of its pathway.

- H2O + 2-Hydroxyhepta-2-4-dienedioate => 2,4-Dihydroxyhept-2-enedioate in the cytosol. 2hh24dd hydratase, no gene assigned.
- 2,4-Dihydroxyhept-2-enedioate => Pyruvate + Succinic semialdehyde in the cytosol. 2,4-dihydroxyhept-2-ene-1,7-dioic acid aldolase (EC 4.1.2.52), no gene assigned.
- 2-Dehydro-3-deoxy-D-galactonate 6-phosphate <=> Glyceraldehyde 3-phosphate + Pyruvate in the cytosol. 2-dehydro-3-deoxy-6-phosphogalactonate aldolase (EC 4.1.2.55), no gene assigned.
- Methylisocitrate <=> Pyruvate + Succinate in the cytosol. Methylisocitrate lyase (EC 4.1.3.30), encoded by WP_079554688.1.
- Succinyl-CoA + 3-Methylbutanoic acid <=> Succinate + Isovaleryl-CoA in the cytosol. 3-oxoacid CoA-transferase (Succinyl-CoA: 3-methylbutanoate), no gene assigned.
- 4-Methyl-2-oxopentanoate + CoA + Ferredoxin (oxidized form 4:2) <=> CO2 + H+ + Isovaleryl-CoA + Ferredoxin (reduced form 4:2) in the cytosol. 4-methyl-2-oxopentaoate dehydrogenase (ferredoxin), no gene assigned.
- 3-Methyl-2-oxobutanoate + CoA + Ferredoxin (oxidized form 4:2) <=> CO2 + H+ + Isobutyryl-CoA + Ferredoxin (reduced form 4:2) in the cytosol. 3-methyl-2-oxobutanoate dehydrogenase (ferredoxin), no gene assigned.
- Propanoyl-CoA + Succinate => Propionate (n-C3:0) + Succinyl-CoA in the cytosol. Propanoyl-CoA: succinate CoA-transferase (EC 2.8.3.1), encoded by WP_079551540.1.
- ATP + CoA + Propionate (n-C3:0) => ADP + Phosphate + Propanoyl-CoA in the cytosol. Acetate-CoA ligase (ADP-forming) (EC 6.2.1.13), encoded by WP_079553927.1.
- H2O + Oxaloacetate + Propanoyl-CoA => 2-Methylcitrate + CoA + H+ in the cytosol. 2-methylcitrate synthase (EC 2.3.3.5), encoded by WP_079554690.1.
- 2-Methylcitrate => Cis-2-Methylaconitate + H2O in the cytosol. 2-methylcitrate dehydratase (EC 4.2.1.79), encoded by WP_079554695.1.
- Cis-2-Methylaconitate + H2O <=> Methylisocitrate in the cytosol. 2-methylisocitrate dehydratase (EC 4.2.1.99), encoded by WP_079550965.1 or WP_079552599.1 or WP_079554692.1.
- Succinyl-CoA => (S)-Methylmalonyl-CoA in the cytosol. Methylmalonyl-CoA mutase, no gene assigned.
- D-Ribulose 5-phosphate <=> D-Arabinose 5-phosphate in the cytosol. Arabinose-5-phosphate isomerase (EC 5.3.1.13), encoded by WP_079551239.1.
- N-acetylmuramate 6-phosphate + H2O => N-Acetyl-D-glucosamine 6-phosphate + D-Lactate in the cytosol. N-acetylmuramate 6-phosphate hydrolase (EC 4.2.1.126), no gene assigned.
- D-Glyceraldehyde + H+ + NADH <=> Glycerol + NAD+ in the cytosol. Alcohol dehydrogenase (glycerol) (EC 1.1.1.72), encoded by WP_079552049.1 or WP_079552852.1.
- ATP + Glycerol => ADP + Glycerol 3-phosphate + H+ in the cytosol. Glycerol kinase (EC 2.7.1.30), encoded by WP_079550410.1 or WP_079551700.1.
- Glycerol 3-phosphate + NADP+ <=> Dihydroxyacetone phosphate + H+ + NADPH in the cytosol. Glycerol-3-phosphate dehydrogenase (NADP) (EC 1.1.1.94), encoded by WP_079551280.1.
- NAD+ + Butanol <=> Butanal + H+ + NADH in the cytosol. Alcohol dehydrogenase (butanol) (EC 1.1.1, 1.1.1.-), encoded by WP_079552852.1.
- H2O + NADP+ + Propanal => 2 H+ + NADPH + Propionate (n-C3:0) in the cytosol. Aldehyde dehydrogenase (propanal, NADP), encoded by WP_079553993.1.
- Allantoate + 2 H+ + 2 H2O => CO2 + 2 Ammonium + (-)-Ureidoglycolate in the cytosol. Allantoate amidohydrolase (EC 3.5.3.9), no gene assigned.
- D Arabinose <=> D-Ribulose in the cytosol. L-fucose isomerase (EC 5.3.1.3), encoded by WP_079554151.1.
- H2O + Cyclic diguanosine monophosphate => H+ + 5-Phosphoguanylyl(3->5)guanosine in the cytosol. 3,5-cyclic-nucleotide phosphodiesterase, encoded by WP_079550917.1 or WP_079551494.1 or WP_079551801.1 or WP_079552816.1 or WP_079553590.1 or WP_079554959.1.
- Diacetylchitobiose-6-phosphate + H2O => N-Acetyl-D-glucosamine + N-Acetyl-D-glucosamine 6-phosphate in the cytosol. Diacetylchitobiose-6-phosphate hydrolase, no gene assigned.
- D-tartrate => H2O + Oxaloacetate in the cytosol. D(-)-tartrate dehydratase (EC 4.2.1.81), no gene assigned.
- H2O + Sucrose 6-phosphate => D-Fructose + D-Glucose 6-phosphate in the cytosol. Beta-fructofuranosidase (EC 3.2.1.26), no gene assigned.
- ATP + D-Fructose => ADP + D-Fructose 6-phosphate + H+ in the cytosol. Hexokinase (D-fructose:ATP) (EC 2.7.1.4), no gene assigned.
- D-Glucose 1-phosphate <=> D-Glucose 6-phosphate in the cytosol. Phosphoglucomutase (EC 5.4.2.5), encoded by WP_079551664.1 or WP_079553635.1.
- Formyl-CoA + Oxalate <=> Formate + Oxalyl-CoA in the cytosol. Formyl-CoA Transferase (EC 2.8.3.16), encoded by WP_079551866.1.
- ATP + D-Fructose 1-phosphate => ADP + D-Fructose 1,6-bisphosphate + H+ in the cytosol. Fructose-1-phosphate kinase (EC 2.7.1.56), no gene assigned.
- Glycerol 2-phosphate + H2O => Glycerol + Phosphate in the cytosol. Glycerol-2-phosphate phosphatase (EC 3.1.3.19), encoded by WP_079552117.1.
- D-Galactonate => 2-Dehydro-3-deoxy-D-galactonate + H2O in the cytosol. Galactonate dehydratase (EC 4.2.1.6), encoded by WP_079550816.1.
- 2-Dehydro-3-deoxy-D-galactonate + ATP => 2-Dehydro-3-deoxy-D-galactonate 6-phosphate + ADP + H+ in the cytosol. 2-dehydro-3-deoxygalactonokinase (EC 2.7.1.58), no gene assigned.
- Beta D-Galactose => D-Galactose in the periplasm. Aldose-1-epimerase (EC 5.1.3.3), encoded by WP_079554079.1.
- Hydroxypyruvate <=> 2-Hydroxy-3-oxopropanoate in the cytosol. Hydroxypyruvate isomerase (EC 5.3.1.22), encoded by WP_079553552.1.
- 2-Hydroxy-3-oxopropanoate + H+ + NADH <=> (R)-Glycerate + NAD+ in the cytosol. Tartronate semialdehyde reductase (EC 1.1.1.60), encoded by WP_079553554.1 or WP_079554051.1 or WP_079554384.1.
- H+ + Hydroxypyruvate + NADH => (R)-Glycerate + NAD+ in the cytosol. Hydroxypyruvate reductase (NADH) (EC 1.1.1.81), encoded by WP_079550705.1 or WP_079554016.1.
- H+ + Hydroxypyruvate + NADPH => (R)-Glycerate + NADP+ in the cytosol. Hydroxypyruvate reductase (NADPH) (EC 1.1.1.81), encoded by WP_079554016.1.
- H2O + L-Lactaldehyde + NAD+ => 2 H+ + L-Lactate + NADH in the cytosol. Lactaldehyde dehydrogenase (EC 1.2.1.22), encoded by WP_079551830.1 or WP_079552049.1 or WP_079552854.1.
- H+ + L-Lactaldehyde + NADH <=> (S)-Propane-1,2-diol + NAD+ in the cytosol. Lacaldehyde reductase (S-propane-1,2-diol forming) (EC 1.1.1.77), no gene assigned.
- H2O + 2-Oxopent-4-enoate => 4-Hydroxy-2-oxopentanoate in the cytosol. 2-oxopent-4-enoate hydratase (EC 4.2.1.80), encoded by WP_079552866.1.
- 4-Hydroxy-2-oxopentanoate => Acetaldehyde + Pyruvate in the cytosol. 4-hydroxy-2-oxopentanoate aldolase (EC 4.1.3.39), no gene assigned.
- Acetaldehyde + H2O + NAD+ => Acetate + 2 H+ + NADH in the cytosol. Aldehyde dehydrogenase (acetaldehyde, NAD) (EC 1.2.1.5), encoded by WP_079551830.1 or WP_079553292.1 or WP_079553993.1.
- Acetaldehyde + H2O + NADP+ => Acetate + 2 H+ + NADPH in the cytosol. Aldehyde dehydrogenase (acetaldehyde, NADP) (EC 1.2.1.5), encoded by WP_079553993.1.
- H+ + NADPH + O2 + Phenylacetyl-CoA => H2O + NADP+ + Ring 1,2-epoxyphenylacetyl-CoA in the cytosol. Ring 1,2-phenylacetyl-CoA epoxidase (NADPH), no gene assigned.
- Ring 1,2-epoxyphenylacetyl-CoA <=> 2-oxepin-2(3H)-ylideneacetyl-CoA in the cytosol. Ring 1,2-epoxyphenylacetyl-CoA isomerase (oxepin-CoA forming), encoded by WP_079554863.1.
- 2-oxepin-2(3H)-ylideneacetyl-CoA + 2 H2O + NADP+ => 3-oxo-5,6-dehydrosuberyl-CoA + 2 H+ + NADPH in the cytosol. Oxepin-CoA hydrolase/ 3-oxo-5,6-dehydrosuberyl-CoA semialdehyde dehydrogenase (NADP+), no gene assigned.
- 3-oxo-5,6-dehydrosuberyl-CoA + CoA => 2,3-dehydroadipyl-CoA + Acetyl-CoA in the cytosol. 3-oxo-5,6-dehydrosuberyl-CoA thiolase (EC 2.3.1.223), no gene assigned.
- 2,3-dehydroadipyl-CoA + H2O <=> (3S)-3-Hydroxyadipyl-CoA in the cytosol. 2,3-dehydroadipyl-CoA hydratase (EC 4.2.1.17), encoded by WP_079554863.1.
- (3S)-3-Hydroxyadipyl-CoA + NAD+ <=> H+ + NADH + 3-Oxoadipyl-CoA in the cytosol. 3-hydroxyadipyl-CoA dehydrogenase (NAD+) (EC 1.1.1.35), encoded by WP_079551891.1.
- 2-Phosphoglycolate + H2O => Glycolate + Phosphate in the cytosol. Phosphoglycolate phosphatase (EC 3.1.3.18), encoded by WP_079553075.1 or WP_079554639.1.
- Glycolate + Ubiquinone-8 => Glyoxylate + Ubiquinol-8 in the cytosol. Glycolate oxidase, encoded by (WP_079553969.1 and WP_079553971.1) or (WP_079553967.1 and WP_079553969.1 and WP_079553971.1).
- Glycolate + Menaquinone 8 => Glyoxylate + Menaquinol 8 in the cytosol. Glycolate oxidase, encoded by (WP_079553969.1 and WP_079553971.1) or (WP_079553967.1 and WP_079553969.1 and WP_079553971.1).
- 2-Demethylmenaquinone 8 + Glycolate => 2-Demethylmenaquinol 8 + Glyoxylate in the cytosol. Glycolate oxidase, encoded by (WP_079553969.1 and WP_079553971.1) or (WP_079553967.1 and WP_079553969.1 and WP_079553971.1).
- D-Mannose 1-phosphate <=> D-Mannose 6-phosphate in the cytosol. Phosphomannomutase (EC 5.4.2.8), encoded by WP_079552308.1.
- Alpha-D-Ribose 1-phosphate <=> Alpha-D-Ribose 5-phosphate in the cytosol. Phosphopentomutase (EC 5.4.2, 5.4.2.2, 5.4.2.7), encoded by WP_079554322.1.
- 2-Deoxy-D-ribose 1-phosphate <=> 2-Deoxy-D-ribose 5-phosphate in the cytosol. Phosphopentomutase 2 (deoxyribose) (EC 5.4.2.7), encoded by WP_079554322.1.
- 2-Deoxy-D-ribose 5-phosphate => Acetaldehyde + Glyceraldehyde 3-phosphate in the cytosol. Deoxyribose-phosphate aldolase (EC 4.1.2.4), encoded by WP_079554326.1.
- H2O + Sucrose => D-Fructose + D-Glucose in the cytosol. Sucrose hydrolyzing enzyme (EC 3.2.1.48), no gene assigned.
- 2-Oxoglutarate + O2 + Taurine => Aminoacetaldehyde + CO2 + H+ + Sulfite + Succinate in the cytosol. Taurine dioxygenase (EC 1.14.11.17), no gene assigned.
- H2O + Trehalose => 2 D-Glucose in the periplasm. Alpha,alpha-trehalase (periplasm) (EC 3.2.1.28), no gene assigned.
- UDPglucose <=> UDPgalactose in the cytosol. UDPglucose 4-epimerase (EC 5.1.3.2), encoded by WP_079551652.1 or WP_079553375.1 or WP_079554490.1.
- ATP + L-Xylulose => ADP + H+ + L-Xylulose 5-phosphate in the cytosol. L-xylulokinase (EC 2.7.1.53), no gene assigned.
- L-Xylulose 5-phosphate => L-Ribulose 5-phosphate in the cytosol. L-xylulose 5-phosphate 3-epimerase (EC 5.1.3.22), no gene assigned.
- L-Ribulose 5-phosphate <=> D-Xylulose 5-phosphate in the cytosol. L-ribulose-phosphate 4-epimerase (EC 5.1.3.4), encoded by WP_079552954.1.
- Gamma-glutamyl-gamma-butyraldehyde + H2O + NADP+ <=> Gamma-glutamyl-gamma aminobutyric acid + 2 H+ + NADPH in the cytosol. Gamma-glutamyl-gamma aminobutyric acid dehydrogenase (EC 1.2.1.-), encoded by WP_079551830.1.
- Gamma-glutamyl-gamma aminobutyric acid + H2O => 4-Aminobutanoate + L-Glutamate in the cytosol. Gamma-glutamyl-gamma-aminobutyric acid hydrolase (EC 3.5.1.94), encoded by WP_079551897.1.
- ATP + L-Glutamate + Putrescine => ADP + Gamma-glutamyl-putrescine + H+ + Phosphate in the cytosol. Gamma glutamyl putrescine synthase (EC 6.3.1.11), encoded by WP_079551899.1.
- Gamma-glutamyl-putrescine + H2O + O2 => Gamma-glutamyl-gamma-butyraldehyde + Hydrogen peroxide + Ammonium in the cytosol. Gamma glutamyl putrescine oxidase, encoded by WP_079551903.1.

Genes: WP_079551239.1, WP_079553927.1, WP_079552049.1, WP_079552852.1, WP_079551830.1, WP_079553292.1, WP_079553993.1, WP_079554151.1, WP_079550917.1, WP_079551494.1, WP_079551801.1, WP_079552816.1, WP_079553590.1, WP_079554959.1, WP_079554863.1, WP_079554326.1, WP_079551866.1, WP_079552117.1, WP_079551280.1, WP_079550816.1, WP_079554079.1, WP_079551897.1, WP_079551903.1, WP_079551899.1, WP_079553969.1, WP_079553971.1, WP_079553967.1, WP_079550410.1, WP_079551700.1, WP_079551891.1, WP_079553552.1, WP_079550705.1, WP_079554016.1, WP_079552854.1, WP_079554695.1, WP_079554688.1, WP_079554690.1, WP_079550965.1, WP_079552599.1, WP_079554692.1, WP_079552866.1, WP_079553075.1, WP_079554639.1, WP_079551664.1, WP_079553635.1, WP_079552308.1, WP_079551540.1, WP_079554322.1, WP_079552954.1, WP_079553554.1, WP_079554051.1, WP_079554384.1, WP_079551652.1, WP_079553375.1, WP_079554490.1

Subsystem: Alternate Carbon Metabolism